# RNA processing > RNA 3'-end processing > mRNA polyadenylation > Cleavage and Polyadenylation Specificity Factor (CPSF) complex > nuclease component CPSF73-II

Organism: Amborella trichopoda
Source: MapMan bin assignment (PLAZA 5.0)

Genes assigned to this bin (1):
- ATR0753G129

Identifier: 16.3.1.2.4
Parent bin: RNA processing > RNA 3'-end processing > mRNA polyadenylation > Cleavage and Polyadenylation Specificity Factor (CPSF) complex
